Pathway: Streptomycin biosynthesis - Swingsia samuiensis
KEGG pathway ssam00521
Organism: Swingsia samuiensis (Prokaryotes > Bacteria > Alphaproteobacteria > Swingsia)
The steps and any description are KEGG's general ones. This genome's genes are matched to them by orthology.
Class: Metabolism > Biosynthesis of other secondary metabolites

dTDP-L-Rha biosynthesis, Glc-1P => dTDP-L-Rha (module M00793, complete in this genome):
Step 1: D-Glucose 1-phosphate => dTDP-glucose. dTTP + D-Glucose 1-phosphate <=> Diphosphate + dTDP-glucose (R02328, EC 2.7.7.24). Catalysed by glucose-1-phosphate thymidylyltransferase: rfbA (E3D00_04470).
Step 2: dTDP-glucose => dTDP-4-oxo-6-deoxy-D-glucose. dTDP-glucose <=> dTDP-4-oxo-6-deoxy-D-glucose + H2O (R06513, EC 4.2.1.46). Catalysed by dTDP-glucose 4,6-dehydratase: rfbB (E3D00_04475).
Step 3: dTDP-4-oxo-6-deoxy-D-glucose <=> dTDP-4-dehydro-beta-L-rhamnose (R06514, EC 5.1.3.13). Catalysed by dTDP-4-dehydrorhamnose 3,5-epimerase: rfbC (E3D00_04465).
Step 4: dTDP-4-dehydro-beta-L-rhamnose => dTDP-L-rhamnose. dTDP-L-rhamnose + NADP+ <=> dTDP-4-dehydro-beta-L-rhamnose + NADPH + H+ (R02777, EC 1.1.1.133). Catalysed by dTDP-4-dehydrorhamnose reductase: rfbD (E3D00_04460).

Further reactions:
* D-Glucose 1-phosphate <=> D-Glucose 6-phosphate (R08639, EC 5.4.2.2). Catalysed by phosphoglucomutase: E3D00_05395.
* 1D-myo-Inositol 3-phosphate => myo-Inositol. 1D-myo-Inositol 3-phosphate + H2O <=> myo-Inositol + Orthophosphate (R01187, EC 3.1.3.25). Catalysed by myo-inositol-1(or 4)-monophosphatase: E3D00_01335, E3D00_09120.
* D-Glucose => D-Glucose 6-phosphate. ATP + D-Glucose <=> ADP + D-Glucose 6-phosphate (R00299, EC 2.7.1.2). Catalysed by glucokinase: glk (E3D00_10240).

Modules complete in this genome:
* dTDP-L-Rha biosynthesis, Glc-1P => dTDP-L-Rha (M00793)
